Organism: Candidatus Hodgkinia cicadicola MAGCAS, genome GCA_002762255.1 (Alphaproteobacteria); 1 of 4 orthologous groups of one pathway present.

- GlyA, Glycine/serine hydroxymethyltransferase (COG0112; EC 2.1.2.1): MAGCAS_111 (PIM95061.1, 410 aa), MAGCAS_141 (PIM95010.1, 453 aa), MAGCAS_189 (PIM94951.1, 463 aa), MAGCAS_265 (PIM94847.1, 450 aa), MAGCAS_28 (PIM95159.1, 456 aa)
Not found in this genome: SerA (COG0111), SerC (COG1932), SerB (COG0560)

Pathway or system: Serine biosynthesis.
